A KEGG organism pathway
Organism: Acinetobacter variabilis (Prokaryotes > Bacteria > other Gammaproteobacteria > Acinetobacter)
Genes are placed on KEGG's reference pathway by orthology. The organism may not use every step.

[Interactions and regulation (reference wiring, genes placed by orthology)]
  Sulfate/Thiosulfate is linked to the complex of cysA + cysW + cysT + cysP_1/cysP_2 (relation type not given).
  Orthophosphate is linked to the complex of pstB + pstA + pstC + sphX (relation type not given).
  Alkanesulfonate is linked to the complex of ssuB + ssuC_2/ssuC_1 + ssuA2/RYU24_29840 [ssuA]/RYU24_13230 [ssuA] (relation type not given).
  Molybdate is linked to the complex of RYU24_22980 [modC] + modB + modA (relation type not given).
  Lipoprotein is linked to the complex of lolD/macB_1 + lolC/RYU24_16120 [lolC_E_F] (relation type not given).
  Lipopolysaccharide is linked to the complex of RYU24_18570 [lptB] + RYU24_02580 [lptG] + RYU24_02570 [lptF] (relation type not given).
  D-Methionine is linked to the complex of metN1/metN2 + metI/metN + yhcJ/RYU24_11450 [metQ] (relation type not given).
  Urea is linked to the complex of RYU24_16750 [urtE] + RYU24_16760 [urtD] + RYU24_16770 [urtC] + RYU24_16780 [urtB] + livK (relation type not given).
  Phospholipid is linked to the complex of ttg2A + ttg2B + ttg2D + ttg2C + RYU24_04300 [mlaB] (relation type not given).
  Adenosine/Inosine/Uridine is linked to the complex of RYU24_25900 [bmpA]/RYU24_16510 [bmpA] + RYU24_16480 [nupC] + RYU24_16500 [nupA] + RYU24_16490 [nupB] (relation type not given).
  Zinc cation is linked to the complex of znuC + znuB + znuA (relation type not given).

[Genes]
  cysP_1 (RYU24_10110): ABC transporter permease [K02048]
  cysP_2 (RYU24_10120): ABC transporter permease [K02048]
  sbp (RYU24_03290): ABC transporter permease [K23163]
  cysT (RYU24_10090): sulfate ABC transporter permease subunit CysT [K02046]
  cysW (RYU24_10080): sulfate ABC transporter permease subunit CysW [K02047]
  cysA (RYU24_10070): sulfate/thiosulfate import ATP-binding protein CysA [K02045; EC 7.3.2.3]
  ssuA2 (RYU24_29830): sulfonate ABC transporter substrate-binding protein [K15553]
  RYU24_29840: sulfonate ABC transporter substrate-binding protein [K15553]
  RYU24_13230: sulfonate ABC transporter substrate-binding protein [K15553]
  ssuC_2 (RYU24_29860): sulfonate ABC transporter [K15554]
  ssuC_1 (RYU24_13220): ABC transporter permease [K15554]
  ssuB (RYU24_29870): aliphatic sulfonate ABC transporter ATP-binding protein [K15555; EC 7.6.2.14]
  modA (RYU24_23000): molybdate ABC transporter substrate-binding protein [K02020]
  modB (RYU24_22990): molybdate ABC transporter permease [K02018]
  RYU24_22980: hypothetical protein [K02017; EC 7.3.2.5]
  ttg2D (RYU24_04290): toluene tolerance protein [K07323]
  ttg2C (RYU24_04280): mammalian cell entry protein [K02067]
  ttg2B (RYU24_04270): ABC transporter permease [K02066]
  RYU24_04300: hypothetical protein [K07122]
  ttg2A (RYU24_04260): ABC transporter ATP-binding protein [K02065]
  RYU24_25900: hypothetical protein [K07335]
  RYU24_16510: BMP family ABC transporter substrate-binding protein [K07335]
  RYU24_16490: ABC transporter permease [K23535]
  RYU24_16480: ABC transporter permease [K23536]
  RYU24_16500: ABC transporter [K23537]
  sphX (RYU24_20150): phosphonate ABC transporter substrate-binding protein [K02040]
  pstC (RYU24_20140): phosphate transport system permease protein [K02037]
  pstA (RYU24_20130): phosphate transport system permease protein PstA [K02038]
  pstB (RYU24_20120): phosphate import ATP-binding protein PstB [K02036; EC 7.3.2.1]
  RYU24_11450: methionine transporter [K02073]
  yhcJ (RYU24_18340): hypothetical protein [K02073]
  metI (RYU24_11430): metal ABC transporter permease [K02072]
  metN (RYU24_18360): methionine ABC transporter permease [K02072]
  metN1 (RYU24_11440): methionine import ATP-binding protein MetN [K02071]
  metN2 (RYU24_18350): methionine import ATP-binding protein MetN [K02071]
  livK (RYU24_16790): urea ABC transporter substrate-binding protein [K11959]
  RYU24_16780: ABC transporter permease [K11960]
  RYU24_16770: branched-chain amino acid ABC transporter permease [K11961]
  RYU24_16760: ABC transporter ATP-binding protein [K11962]
  RYU24_16750: ABC transporter ATP-binding protein [K11963]
  RYU24_21160: ABC transporter substrate-binding protein [K13893]
  yejB (RYU24_21150): microcin C ABC transporter permease YejB [K13894]
  yejE (RYU24_21140): ABC transporter permease [K13895]
  znuA (RYU24_01870): DNA repair protein HhH-GPD [K09815]
  znuB (RYU24_01840): DNA repair protein HhH-GPD [K09816]
  znuC (RYU24_01850): zinc import ATP-binding protein ZnuC [K09817; EC 7.2.2.20]
  lolC (RYU24_09540): multidrug ABC transporter substrate-binding protein [K09808]
  RYU24_16120: hypothetical protein [K09808]
  lolD (RYU24_09550): lipoprotein-releasing system ATP-binding protein LolD [K09810; EC 7.6.2.-]
  macB_1 (RYU24_16130): macrolide export ATP-binding/permease protein MacB [K09810; EC 7.6.2.-]
  RYU24_02570: LPS export ABC transporter permease LptF [K07091]
  RYU24_02580: LPS export ABC transporter permease LptG [K11720]
  RYU24_18570: ABC transporter ATP-binding protein [K06861; EC 7.5.2.5]
  msbA (RYU24_12380): lipid A export ATP-binding/permease protein MsbA [K11085; EC 7.5.2.6]
  RYU24_15090: multidrug ABC transporter ATP-binding protein [K18893]
  paxB (RYU24_18520): ATP-binding protein [K12541]
  macB_2 (RYU24_25600): macrolide export ATP-binding/permease protein MacB [K05685; EC 7.6.2.-]

The pathway described above: ABC transporters - Acinetobacter variabilis
KEGG pathway avb02010
Class: Environmental Information Processing > Membrane transport
